Organism: Trifolium pratense
Source: MapMan bin assignment (PLAZA 5.0)

Genes assigned to this bin (2):
- TPR.G37403
- TPR.G37429

MapMan bin: External stimuli response > pathogen > effector-triggered immunity (ETI) network > EDS1-PAD4/SAG101 signalling heterodimers > component PAD4
Identifier: 26.9.2.4.2
Parent bin: External stimuli response > pathogen > effector-triggered immunity (ETI) network > EDS1-PAD4/SAG101 signalling heterodimers
